Organism: Bacteroides pyogenes. Proteins placed by automatic annotation (unreviewed entries).

Sub-pathway: succinyl-CoA from propanoyl-CoA
Step 3 of 3: methylmalonyl-CoA mutase (EC 5.4.99.2). Genes: mutA (FNJ60_02335, A0A5D3FPE3)
  (R)-methylmalonyl-CoA = succinyl-CoA [RHEA:22888]

Pathway: propanoyl-CoA degradation (metabolic intermediate metabolism) in Bacteroides pyogenes.
